One subsystem of AGORA2 Lachnospiraceae nov ERR2230057, a genome-scale metabolic model of Lachnospiraceae nov ERR2230057, version 2.01: 3 reactions and 3 genes.
Reactions are grouped by the subsystem they have in other AGORA2 strains.

- Coproporphyrinogen III + 2 proton + O2 → 2 Carbon dioxide + 2 Water + Protoporphyrinogen IX in the cytoplasm. Coproporphyrinogen Oxidase (O2 Required) (EC 1.3.3.3), encoded by ERR2230057.contigs.RAST.CDS.2216.
- Water + 4 Porphobilinogen → Hydroxymethylbilane + 4 Ammonium in the cytoplasm. Hydroxymethylbilane Synthase (EC 2.5.1.61, 4.3.1.8), encoded by ERR2230057.contigs.RAST.CDS.1731.
- Hydroxymethylbilane → Water + Uroporphyrinogen III in the cytoplasm. Uroporphyrinogen-Iii Synthase (EC 4.2.1.75), encoded by ERR2230057.contigs.RAST.CDS.1730.

Subsystem: Heme synthesis